Drought escape (DE) via ABA-independent pathway

Organism: Fraxinus excelsior (European ash)
Source: Plant Reactome R-FEX-9928946

Inferred computationally, by protein orthology, from the curated rice pathway; names of forms and residue numbers follow that pathway's proteins.

Part of: Mild drought

Steps (the source gives no order; links and order are inferred where one step's product is used by another):

Step 1. Expression of PRR37 (ABA-independent)
Outputs: FRAEX38873_v2_000121340
Takes place in: nucleoplasm
Inhibited by: Mild drought [cytosol]
Followed by: step 2

Step 2. Expression of Hd1 (ABA-independent)
Outputs: Homologues of Hd1
Takes place in: nucleoplasm
Activators (+): FRAEX38873_v2_000121340
Where:
  Homologues of Hd1 = any of FRAEX38873_v2_000017610, FRAEX38873_v2_000329920

Participating genes (3): FRAEX38873_v2_000017610, FRAEX38873_v2_000121340, FRAEX38873_v2_000329920